L-histidine biosynthesis in Lupinus angustifolius

Class: Amino-acid biosynthesis. Proteins placed by automatic annotation (unreviewed entries).

Sub-pathway: L-histidine from 5-phospho-alpha-D-ribose 1-diphosphate
Step 1 of 9: ATP phosphoribosyltransferase (EC 2.4.2.17). Genes: TanjilG_02163 (A0A1J7HH41), TanjilG_02162 (A0A1J7IGL3)
  1-(5-phospho-beta-D-ribosyl)-ATP + diphosphate = 5-phospho-alpha-D-ribose 1-diphosphate + ATP [RHEA:18473]
Step 4 of 9: 1-(5-phosphoribosyl)-5-[(5-phosphoribosylamino)methylideneamino]imidazole-4-carboxamide isomerase (EC 5.3.1.16). Genes: TanjilG_28579 (A0A4P1RIS4)
  1-(5-phospho-beta-D-ribosyl)-5-[(5-phospho-beta-D-ribosylamino)methylideneamino]imidazole-4-carboxamide = 5-[(5-phospho-1-deoxy-D-ribulos-1-ylimino)methylamino]-1-(5-phospho-beta-D-ribosyl)imidazole-4-carboxamide [RHEA:15469]
Step 5 of 9: imidazole glycerol-phosphate synthase (EC 4.3.2.10); glutaminase (EC 3.5.1.2). Genes: TanjilG_29656 (A0A4P1R6I9)
  5-[(5-phospho-1-deoxy-D-ribulos-1-ylimino)methylamino]-1-(5-phospho-beta-D-ribosyl)imidazole-4-carboxamide + L-glutamine = D-erythro-1-(imidazol-4-yl)glycerol 3-phosphate + 5-amino-1-(5-phospho-beta-D-ribosyl)imidazole-4-carboxamide + L-glutamate + H(+) [RHEA:24793]
  L-glutamine + H2O = L-glutamate + NH4(+) [RHEA:15889]
Step 6 of 9: imidazoleglycerol-phosphate dehydratase (EC 4.2.1.19). Genes: TanjilG_14017 (A0A1J7H686), TanjilG_08788 (A0A4P1RPM6)
  D-erythro-1-(imidazol-4-yl)glycerol 3-phosphate = 3-(imidazol-4-yl)-2-oxopropyl phosphate + H2O [RHEA:11040]
Step 8 of 9: histidinol-phosphatase (EC 3.1.3.15). Genes: TanjilG_05113 (A0A1J7GPP3)
  L-histidinol phosphate + H2O = L-histidinol + phosphate [RHEA:14465]
Step 9 of 9: histidinol dehydrogenase (EC 1.1.1.23). Genes: TanjilG_14389 (A0A1J7GUL2)
  L-histidinol + 2 NAD(+) + H2O = L-histidine + 2 NADH + 3 H(+) [RHEA:20641]
